Organism: Lolium perenne
Source: MapMan bin assignment (PLAZA 5.0)

Genes assigned to this bin (2):
- V3.Lp_chr4_0G2250
- V3.Lp_chr6_0G5746

MapMan bin: Cell wall organisation > lignin > monolignol biosynthesis > cinnamyl-alcohol dehydrogenase
Identifier: 21.6.1.8
Parent bin: Cell wall organisation > lignin > monolignol biosynthesis
